# Novobiocin biosynthesis - Methanoculleus marisnigri
KEGG pathway mem00401
Organism: Methanoculleus marisnigri (Prokaryotes > Archaea > Methanobacteriota > Methanoculleus)
Projected from a reference pathway through KEGG orthologs, so not all of it need apply to this organism.
Class: Metabolism > Biosynthesis of other secondary metabolites

[Reactions]
- L-Tyrosine <=> 3-(4-Hydroxyphenyl)pyruvate. L-Tyrosine + 2-Oxoglutarate <=> 3-(4-Hydroxyphenyl)pyruvate + L-Glutamate (R00734, EC 2.6.1.1, 2.6.1.9). Catalysed by aspartate aminotransferase: Memar_0059, Memar_1506; histidinol-phosphate aminotransferase: Memar_1902.
- Prephenate => 3-(4-Hydroxyphenyl)pyruvate. Prephenate + NAD+ <=> 3-(4-Hydroxyphenyl)pyruvate + CO2 + NADH + H+ (R01728, EC 1.3.1.12). Catalysed by prephenate dehydrogenase: Memar_1300.

[Compounds on the reference map, across all species]
L-Tyrosine; L-Proline; Prephenate; 3-(4-Hydroxyphenyl)pyruvate; Coumermycin A1; Novobiocin; Clorobiocin; 3-Dimethylallyl-4-hydroxyphenylpyruvate; 3-Dimethylallyl-4-hydroxymandelic acid; 3-Dimethylallyl-4-hydroxybenzoate; 3-Dimethylallyl-4-hydroxybenzaldehyde; 3-Dimethylallyl-beta-hydroxy-L-tyrosyl-[pcp]; L-Tyrosyl-[pcp]; beta-Hydroxy-L-tyrosyl-[pcp]; beta-Keto-L-tyrosyl-[pcp]; 2-Hydroxy-beta-keto-L-tyrosyl-[pcp]; 3-Amino-4,7-dihydroxycoumarin; 3-Amino-4,7-dihydroxy-8-chlorocoumarin; L-Prolyl-[pcp]; Chlorobiocic acid; Novclobiocin 105; Novclobiocin 104; Novobiocic acid; Demethyldecarbamoylnovobiocin; Decarbamoylnovobiocin; 3-Methylpyrrole-2,4-dicarboxylic acid; Coumermic acid; Coumermycin D; dTDP-5-dimethyl-L-lyxose; Pyrrole-2-carbonyl-[pcp]; 8-Demethylnovobiocic acid; 5-[[(4,7-Dihydroxy-2-oxo-2H-1-benzopyran-3-yl)amino]carbonyl]-4-methyl-1H-pyrrole-3-carboxylate

[Drugs]
- Coumermycin (USAN)

[Related pathways]
- Arginine and proline metabolism; Phenylalanine, tyrosine and tryptophan biosynthesis; Polyketide sugar unit biosynthesis
